Organism: Dyella tabacisoli. Proteins placed by automatic annotation (unreviewed entries).

Sub-pathway: (R)-pantoate from 3-methyl-2-oxobutanoate
Step 1 of 2: 3-methyl-2-oxobutanoate hydroxymethyltransferase (EC 2.1.2.11). Genes: panB (DVJ77_19850, A0A369UHS8)
  (6R)-5,10-methylene-5,6,7,8-tetrahydrofolate + 3-methyl-2-oxobutanoate + H2O = 2-dehydropantoate + (6S)-5,6,7,8-tetrahydrofolate [RHEA:11824]
Step 2 of 2: 2-dehydropantoate 2-reductase (EC 1.1.1.169). Genes: DVJ77_11355 (A0A369UQH9), DVJ77_09435 (A0A369UUI2)
  (R)-pantoate + NADP(+) = 2-dehydropantoate + NADPH + H(+) [RHEA:16233]

Sub-pathway: beta-alanine from L-aspartate
Step 1 of 1: aspartate 1-decarboxylase (EC 4.1.1.11). Genes: panD (DVJ77_19860, A0A369UIF8), panD (DVJ77_17495, A0A369UQ46)
  L-aspartate + H(+) = beta-alanine + CO2 [RHEA:19497]

Sub-pathway: (R)-pantothenate from (R)-pantoate and beta-alanine
Step 1 of 1: pantoate--beta-alanine ligase (AMP-forming) (EC 6.3.2.1). Genes: panC (DVJ77_19855, A0A369UGN3)
  (R)-pantoate + beta-alanine + ATP = (R)-pantothenate + AMP + diphosphate + H(+) [RHEA:10912]

Pathway: (R)-pantothenate biosynthesis (cofactor biosynthesis) in Dyella tabacisoli.
